Pentose and glucuronate interconversion in Cyclobacterium marinum DSM 745

Class: Carbohydrate metabolism. Proteins placed by automatic annotation (unreviewed entries).

Member: mannonate dehydratase (EC 4.2.1.8). Genes: Cycma_4652 (G0J342), uxuA (Cycma_4708, G0J4F4), uxuA (Cycma_3843, G0J5B8), Cycma_4131 (G0J855)
  D-mannonate = 2-dehydro-3-deoxy-D-gluconate + H2O [RHEA:20097]
Member: glucuronate isomerase (EC 5.3.1.12). Genes: uxaC (Cycma_2706, G0IYM2)
  aldehydo-D-galacturonate = keto-D-tagaturonate [RHEA:27702]
  D-glucuronate = D-fructuronate [RHEA:13049]
